# Solute transport > carrier-mediated transport

Organism: Aquilegia oxysepala
Source: MapMan bin assignment (PLAZA 5.0)

Solute transport > carrier-mediated transport > DMT superfamily (121):
Aqoxy5G02740, Aqoxy6G00121, Aqoxy2G00102, Aqoxy5G02087, Aqoxy1G01221, Aqoxy5G03000, Aqoxy3G03636, Aqoxy3G02545, Aqoxy6G00678, Aqoxy7G03574, Aqoxy6G02438, Aqoxy7G00464, Aqoxy6G00410, Aqoxy271s005, Aqoxy7G02191, Aqoxy6G00476, Aqoxy1G02850, Aqoxy3G04159, Aqoxy4G01191, Aqoxy5G02539, Aqoxy4G02385, Aqoxy3G04351, Aqoxy7G02490, Aqoxy7G02819, Aqoxy3G03325,
Aqoxy6G00473, Aqoxy2G03888, Aqoxy7G03305, Aqoxy5G04370, Aqoxy6G00823, Aqoxy6G00373, Aqoxy1G00742, Aqoxy2G01495, Aqoxy6G00477, Aqoxy6G00183, Aqoxy6G02873, Aqoxy4G03010, Aqoxy7G00771, Aqoxy1G01619, Aqoxy3G00441, Aqoxy2G04118, Aqoxy1G00298, Aqoxy4G00645, Aqoxy6G00204, Aqoxy2G04006, Aqoxy5G00334, Aqoxy1G02307, Aqoxy7G02817, Aqoxy7G02818, Aqoxy3G04354,
Aqoxy1G03330, Aqoxy6G00679, Aqoxy6G00394, Aqoxy4G02816, Aqoxy7G01964, Aqoxy3G00174, Aqoxy6G00393, Aqoxy6G00374, Aqoxy6G00474, Aqoxy6G01547, Aqoxy3G02730, Aqoxy7G00773, Aqoxy7G02247, Aqoxy271s006, Aqoxy7G02814, Aqoxy6G01527, Aqoxy3G00940, Aqoxy3G00944, Aqoxy3G00943, Aqoxy5G01517, Aqoxy6G00332, Aqoxy4G02637, Aqoxy3G00389, Aqoxy2G04114, Aqoxy7G00900,
Aqoxy2G00324, Aqoxy3G02569, Aqoxy6G00681, Aqoxy7G03653, Aqoxy4G02815, Aqoxy5G00916, Aqoxy7G00565, Aqoxy7G01117, Aqoxy5G01893, Aqoxy2G00393, Aqoxy7G02821, Aqoxy7G02823, Aqoxy5G00255, Aqoxy1G03654, Aqoxy3G01084, Aqoxy6G00367, Aqoxy1G00643, Aqoxy7G03713, Aqoxy3G02891, Aqoxy5G03485, Aqoxy3G03612, Aqoxy1G00061, Aqoxy4G02814, Aqoxy2G00409, Aqoxy3G00945,
Aqoxy6G02746, Aqoxy6G00680, Aqoxy2G01309, Aqoxy1G02282, Aqoxy7G04033, Aqoxy3G02196, Aqoxy3G00947, Aqoxy3G00442, Aqoxy3G00500, Aqoxy3G02729, Aqoxy7G02830, Aqoxy7G03190, Aqoxy2G04192, Aqoxy7G02829, Aqoxy4G03037, Aqoxy5G02206, Aqoxy5G04128, Aqoxy6G00682, Aqoxy7G03610, Aqoxy7G02824, Aqoxy5G02605

Solute transport > carrier-mediated transport > OPT family (20):
Aqoxy3G04270, Aqoxy5G04261, Aqoxy3G01625, Aqoxy7G00034, Aqoxy4G00623, Aqoxy3G04268, Aqoxy1G04283, Aqoxy6G00648, Aqoxy5G04322, Aqoxy2G00872, Aqoxy6G00649, Aqoxy5G01803, Aqoxy3G02591, Aqoxy4G02695, Aqoxy6G00647, Aqoxy3G03658, Aqoxy7G00035, Aqoxy2G00727, Aqoxy4G02341, Aqoxy6G01067

Solute transport > carrier-mediated transport > ZIP family (13):
Aqoxy3G04008, Aqoxy1G01491, Aqoxy7G04056, Aqoxy1G01669, Aqoxy7G03071, Aqoxy1G01490, Aqoxy5G01220, Aqoxy2G00834, Aqoxy4G03306, Aqoxy2G02273, Aqoxy7G01207, Aqoxy7G00799, Aqoxy2G00913

Solute transport > carrier-mediated transport > VIT family (9):
Aqoxy3G04068, Aqoxy5G00950, Aqoxy5G02122, Aqoxy5G02124, Aqoxy5G02131, Aqoxy5G02151, Aqoxy5G03972, Aqoxy5G04405, Aqoxy6G01608

Solute transport > carrier-mediated transport > solute transporter (MTCC) (63):
Aqoxy3G03457, Aqoxy2G03322, Aqoxy7G03723, Aqoxy5G00638, Aqoxy4G02493, Aqoxy6G00429, Aqoxy3G02105, Aqoxy3G03967, Aqoxy2G00519, Aqoxy1G00809, Aqoxy7G02371, Aqoxy4G02449, Aqoxy5G04116, Aqoxy7G00160, Aqoxy7G00175, Aqoxy4G02581, Aqoxy3G02359, Aqoxy7G01113, Aqoxy1G00466, Aqoxy5G03184, Aqoxy1G01639, Aqoxy3G01225, Aqoxy3G00513, Aqoxy3G00782, Aqoxy4G00643,
Aqoxy5G03032, Aqoxy6G00384, Aqoxy6G00788, Aqoxy2G03025, Aqoxy4G02582, Aqoxy316s003, Aqoxy7G00151, Aqoxy5G02739, Aqoxy2G02378, Aqoxy2G00753, Aqoxy2G02827, Aqoxy5G02376, Aqoxy4G02495, Aqoxy5G01322, Aqoxy1G00808, Aqoxy4G00719, Aqoxy1G00199, Aqoxy4G02658, Aqoxy301s001, Aqoxy5G00510, Aqoxy7G01682, Aqoxy2G02853, Aqoxy3G02364, Aqoxy7G02710, Aqoxy5G04151,
Aqoxy1G01300, Aqoxy3G03639, Aqoxy5G01904, Aqoxy7G01179, Aqoxy7G02109, Aqoxy4G02494, Aqoxy39s002, Aqoxy2G00120, Aqoxy5G01539, Aqoxy1G02373, Aqoxy7G00323, Aqoxy5G00971, Aqoxy7G04023

Solute transport > carrier-mediated transport > maltose transporter (MEX) (2):
Aqoxy1G01762, Aqoxy3G04210

Solute transport > carrier-mediated transport > anion channel / anion:proton antiporter (CLC) (7):
Aqoxy1G00372, Aqoxy5G03413, Aqoxy7G02578, Aqoxy6G02685, Aqoxy7G02437, Aqoxy2G03356, Aqoxy4G02277

Solute transport > carrier-mediated transport > nucleoside transporter (ENT) (4):
Aqoxy2G02183, Aqoxy3G00490, Aqoxy6G01493, Aqoxy7G02255

Solute transport > carrier-mediated transport > phosphate transporter (PHT2) (1):
Aqoxy3G01213

Solute transport > carrier-mediated transport > glycerate:glycolate transporter (PLGG1) (1):
Aqoxy7G00879

Solute transport > carrier-mediated transport > potassium/sodium cation transporter (HKT) (1):
Aqoxy7G02707

Solute transport > carrier-mediated transport > MFS superfamily (185):
Aqoxy6G02739, Aqoxy1G03695, Aqoxy1G00715, Aqoxy4G02153, Aqoxy6G00816, Aqoxy2G03177, Aqoxy241s002, Aqoxy4G03179, Aqoxy2G02556, Aqoxy3G03262, Aqoxy2G03965, Aqoxy1G03691, Aqoxy1G03689, Aqoxy2G03357, Aqoxy2G02369, Aqoxy5G03902, Aqoxy7G03910, Aqoxy6G02238, Aqoxy7G03714, Aqoxy5G00237, Aqoxy2G02527, Aqoxy2G04106, Aqoxy4G02142, Aqoxy409s001, Aqoxy4G00064,
Aqoxy1G03472, Aqoxy1G00700, Aqoxy5G04103, Aqoxy5G00236, Aqoxy4G02201, Aqoxy5G04115, Aqoxy6G00612, Aqoxy1G02943, Aqoxy3G02844, Aqoxy27s001, Aqoxy5G01950, Aqoxy7G02179, Aqoxy7G01656, Aqoxy2G03178, Aqoxy2G00186, Aqoxy7G01581, Aqoxy2G01694, Aqoxy2G02307, Aqoxy7G00491, Aqoxy2G02414, Aqoxy6G01068, Aqoxy1G03225, Aqoxy1G02758, Aqoxy5G01612, Aqoxy6G01061,
Aqoxy6G01062, Aqoxy3G03247, Aqoxy3G04140_Aqoxy3G04141, Aqoxy5G03329, Aqoxy4G01797, Aqoxy1G02105, Aqoxy5G03067, Aqoxy6G01550, Aqoxy6G01065, Aqoxy2G00273, Aqoxy3G03171, Aqoxy1G01167, Aqoxy6G00056, Aqoxy6G01066, Aqoxy1G00404, Aqoxy1G02745, Aqoxy7G01966, Aqoxy3G00606, Aqoxy2G00990, Aqoxy7G01543, Aqoxy5G00238, Aqoxy5G04387, Aqoxy4G01172, Aqoxy2G01144, Aqoxy5G03696,
Aqoxy5G02944, Aqoxy4G00080, Aqoxy3G00790, Aqoxy7G01331, Aqoxy1G03563, Aqoxy16s004, Aqoxy1G02945, Aqoxy4G02184, Aqoxy7G00831_Aqoxy7G00832, Aqoxy7G00750, Aqoxy5G00170, Aqoxy5G03697, Aqoxy1G01168, Aqoxy4G02811, Aqoxy2G03716, Aqoxy7G00680, Aqoxy3G01992, Aqoxy7G02392, Aqoxy3G03250, Aqoxy2G01338, Aqoxy7G02140, Aqoxy3G02470, Aqoxy2G03467, Aqoxy52s001, Aqoxy4G02872,
Aqoxy7G00475_Aqoxy7G00476, Aqoxy1G03828, Aqoxy314s001, Aqoxy3G03251, Aqoxy7G03326, Aqoxy2G00185, Aqoxy1G03692, Aqoxy3G02843, Aqoxy6G01526, Aqoxy4G02634, Aqoxy1G02109, Aqoxy3G03248, Aqoxy6G01558, Aqoxy7G03715, Aqoxy7G03584, Aqoxy6G01941, Aqoxy7G03547, Aqoxy2G03164, Aqoxy3G03951, Aqoxy1G00805, Aqoxy5G01694, Aqoxy1G02570, Aqoxy1G01125, Aqoxy2G03987, Aqoxy5G01949,
Aqoxy3G02090, Aqoxy199s003, Aqoxy2G02625, Aqoxy7G03813, Aqoxy5G00576, Aqoxy7G01495, Aqoxy7G00842_Aqoxy7G00843, Aqoxy5G03397, Aqoxy6G00900, Aqoxy5G02449, Aqoxy5G00448, Aqoxy7G00286, Aqoxy7G01542, Aqoxy3G04091, Aqoxy2G03362, Aqoxy2G03636, Aqoxy2G00750, Aqoxy4G00196, Aqoxy5G00972, Aqoxy1G01124, Aqoxy2G02532, Aqoxy1G00568, Aqoxy5G03903, Aqoxy7G00030, Aqoxy2G00989,
Aqoxy3G00789, Aqoxy2G01693, Aqoxy241s001, Aqoxy7G03369, Aqoxy6G02921, Aqoxy2G00697, Aqoxy6G00815, Aqoxy7G01332, Aqoxy3G02003, Aqoxy3G00320, Aqoxy4G03278, Aqoxy7G02141, Aqoxy3G04190, Aqoxy4G02629, Aqoxy3G03960, Aqoxy3G03232, Aqoxy1G02106, Aqoxy2G04018, Aqoxy4G02632, Aqoxy1G00716, Aqoxy4G01809, Aqoxy4G02646, Aqoxy6G01127, Aqoxy2G02039, Aqoxy3G00321,
Aqoxy7G03812, Aqoxy2G03757, Aqoxy3G00780, Aqoxy5G01846, Aqoxy3G00705, Aqoxy4G02630, Aqoxy3G03120, Aqoxy3G02686, Aqoxy2G00179_Aqoxy2G00180_Aqoxy2G00182, Aqoxy7G01330

Solute transport > carrier-mediated transport > manganese/calcium cation transporter (BICAT) (4):
Aqoxy2G03830, Aqoxy2G04066, Aqoxy3G00348, Aqoxy5G04043

Solute transport > carrier-mediated transport > fatty acid transporter (FAX) (2):
Aqoxy1G03261, Aqoxy6G03062

Solute transport > carrier-mediated transport > MPC pyruvate carrier complex (1):
Aqoxy1G03173

Solute transport > carrier-mediated transport > plastidial nitrite transporter (NITR2) (1):
Aqoxy3G00785

Solute transport > carrier-mediated transport > plastidial iron permease (PIC1) (1):
Aqoxy5G01146

Solute transport > carrier-mediated transport > choline transporter (CHER/CTL1) (2):
Aqoxy1G02485 Aqoxy4G00927

Solute transport > carrier-mediated transport > APC superfamily (109):
Aqoxy7G02721, Aqoxy7G02023, Aqoxy2G01796, Aqoxy4G00491, Aqoxy3G03032, Aqoxy7G01952, Aqoxy1G02940, Aqoxy3G00253, Aqoxy6G01835, Aqoxy3G03390, Aqoxy2G01467, Aqoxy4G01525, Aqoxy196s002, Aqoxy1G00960, Aqoxy3G03033, Aqoxy4G02714, Aqoxy6G01500, Aqoxy2G04076, Aqoxy3G04183, Aqoxy3G00187, Aqoxy4G02624, Aqoxy3G02647, Aqoxy4G02367, Aqoxy7G00840, Aqoxy7G00144,
Aqoxy4G00303, Aqoxy3G03074, Aqoxy7G03109, Aqoxy2G00932, Aqoxy4G02173, Aqoxy7G00178, Aqoxy6G00917, Aqoxy2G03543, Aqoxy7G03534, Aqoxy3G00925, Aqoxy1G01931, Aqoxy6G02818, Aqoxy7G00885, Aqoxy3G02027, Aqoxy5G03529, Aqoxy5G01892, Aqoxy6G02227, Aqoxy3G00964, Aqoxy2G02283, Aqoxy5G00418, Aqoxy4G02278, Aqoxy3G00351, Aqoxy1G04167, Aqoxy2G02603, Aqoxy2G03444,
Aqoxy7G03589, Aqoxy3G00638, Aqoxy4G02467, Aqoxy7G01796, Aqoxy7G03112, Aqoxy6G00321, Aqoxy6G00511, Aqoxy1G04191, Aqoxy7G00841, Aqoxy4G03050, Aqoxy4G00110, Aqoxy1G00519, Aqoxy4G00111, Aqoxy5G03593, Aqoxy5G03674, Aqoxy6G00895, Aqoxy6G01846, Aqoxy5G03021, Aqoxy3G02282_Aqoxy3G02283, Aqoxy1G01432, Aqoxy6G00266, Aqoxy3G01055, Aqoxy2G00579, Aqoxy1G03626, Aqoxy1G01173_Aqoxy1G01174,
Aqoxy6G00318, Aqoxy3G00571, Aqoxy1G02939, Aqoxy1G00052, Aqoxy6G02813, Aqoxy6G02188, Aqoxy1G00758, Aqoxy5G03718, Aqoxy1G00896, Aqoxy1G00934, Aqoxy1G02016, Aqoxy3G00103, Aqoxy4G02355, Aqoxy6G01605, Aqoxy7G03189, Aqoxy1G01041, Aqoxy7G01804, Aqoxy1G00431, Aqoxy6G02568, Aqoxy7G01799, Aqoxy5G03721, Aqoxy2G02278, Aqoxy5G01376, Aqoxy1G01708, Aqoxy6G00562,
Aqoxy2G00014, Aqoxy1G01651, Aqoxy5G00915, Aqoxy5G02904, Aqoxy2G01469, Aqoxy5G01416, Aqoxy7G01413, Aqoxy5G00998, Aqoxy2G01044

Solute transport > carrier-mediated transport > MOP superfamily (44):
Aqoxy3G00049, Aqoxy3G00050, Aqoxy7G01396, Aqoxy3G00231, Aqoxy6G02049, Aqoxy5G03779, Aqoxy5G04019, Aqoxy6G01731, Aqoxy1G01670, Aqoxy5G03780, Aqoxy6G02047, Aqoxy3G02417, Aqoxy4G02384, Aqoxy1G00022, Aqoxy5G01715, Aqoxy5G01502, Aqoxy1G02181, Aqoxy1G00308, Aqoxy2G03828, Aqoxy1G02182, Aqoxy6G01004, Aqoxy7G00596, Aqoxy5G01503, Aqoxy5G00938, Aqoxy5G03759,
Aqoxy6G00607, Aqoxy5G03778, Aqoxy7G00444, Aqoxy5G02590, Aqoxy6G02050, Aqoxy1G01293, Aqoxy1G00309, Aqoxy5G00778, Aqoxy2G01793, Aqoxy6G01334, Aqoxy3G03988, Aqoxy3G03912, Aqoxy5G00572, Aqoxy3G00737, Aqoxy5G01714, Aqoxy4G00102, Aqoxy1G00023, Aqoxy5G00571, Aqoxy1G01952

Solute transport > carrier-mediated transport > BART superfamily (20):
Aqoxy1G00413 Aqoxy1G01881 Aqoxy2G00177 Aqoxy2G01214 Aqoxy2G04058 Aqoxy3G00068 Aqoxy3G00128 Aqoxy3G00754 Aqoxy3G03976 Aqoxy4G03317 Aqoxy5G00043 Aqoxy5G00956 Aqoxy6G03028 Aqoxy6G03029 Aqoxy6G03030 Aqoxy6G03031 Aqoxy7G00587 Aqoxy7G00769 Aqoxy7G01922 Aqoxy7G02912

Solute transport > carrier-mediated transport > TOC superfamily (19):
Aqoxy1G01003, Aqoxy1G01882, Aqoxy1G03797, Aqoxy2G01517, Aqoxy2G02923, Aqoxy2G03002, Aqoxy2G03933, Aqoxy3G00971, Aqoxy3G00974, Aqoxy3G01681, Aqoxy3G02989, Aqoxy5G03024, Aqoxy5G03241, Aqoxy5G04310, Aqoxy6G00351, Aqoxy6G01083, Aqoxy7G00137, Aqoxy7G01633, Aqoxy7G02113

Solute transport > carrier-mediated transport > IT superfamily (12):
Aqoxy2G00128, Aqoxy5G01918, Aqoxy2G03707, Aqoxy7G01256, Aqoxy3G03469, Aqoxy4G02191, Aqoxy3G03470, Aqoxy3G03848, Aqoxy5G04102, Aqoxy6G02887, Aqoxy3G03471, Aqoxy6G00711

Solute transport > carrier-mediated transport > CPA superfamily (31):
Aqoxy179s004, Aqoxy1G00630, Aqoxy1G00631, Aqoxy1G01270, Aqoxy1G01272, Aqoxy1G01273, Aqoxy1G01335, Aqoxy1G01579, Aqoxy1G01580, Aqoxy1G01581, Aqoxy1G02834, Aqoxy1G04059, Aqoxy1G04155, Aqoxy1G04186, Aqoxy2G00345, Aqoxy2G03093, Aqoxy2G03124, Aqoxy3G02904, Aqoxy3G04046, Aqoxy4G00109, Aqoxy4G02986, Aqoxy5G00554, Aqoxy5G00619, Aqoxy5G02407, Aqoxy5G03260,
Aqoxy5G03261, Aqoxy5G04023, Aqoxy6G02783, Aqoxy7G00079, Aqoxy7G00562, Aqoxy7G01247

Solute transport > carrier-mediated transport > CDF superfamily (28):
Aqoxy168s005, Aqoxy1G00128, Aqoxy1G00509, Aqoxy1G00510, Aqoxy1G00804, Aqoxy1G02200, Aqoxy1G02202, Aqoxy1G02203, Aqoxy1G02204, Aqoxy2G00095, Aqoxy2G00909, Aqoxy2G01256, Aqoxy2G02938, Aqoxy2G03280, Aqoxy375s003, Aqoxy3G03121, Aqoxy464s002, Aqoxy464s003, Aqoxy4G00494, Aqoxy4G00579, Aqoxy4G01678, Aqoxy4G02085, Aqoxy4G02580, Aqoxy4G03049, Aqoxy5G00699,
Aqoxy7G01027, Aqoxy7G02343, Aqoxy7G04199

Identifier: 24.2
Parent bin: Solute transport
Child terms with annotated genes: Solute transport > carrier-mediated transport > DMT superfamily (121); Solute transport > carrier-mediated transport > OPT family (20); Solute transport > carrier-mediated transport > ZIP family (13); Solute transport > carrier-mediated transport > VIT family (9); Solute transport > carrier-mediated transport > solute transporter (MTCC) (63); Solute transport > carrier-mediated transport > maltose transporter (MEX) (2); Solute transport > carrier-mediated transport > anion channel / anion:proton antiporter (CLC) (7); Solute transport > carrier-mediated transport > nucleoside transporter (ENT) (4); Solute transport > carrier-mediated transport > phosphate transporter (PHT2) (1); Solute transport > carrier-mediated transport > glycerate:glycolate transporter (PLGG1) (1); Solute transport > carrier-mediated transport > potassium/sodium cation transporter (HKT) (1); Solute transport > carrier-mediated transport > MFS superfamily (185); Solute transport > carrier-mediated transport > manganese/calcium cation transporter (BICAT) (4); Solute transport > carrier-mediated transport > fatty acid transporter (FAX) (2); Solute transport > carrier-mediated transport > MPC pyruvate carrier complex (1); Solute transport > carrier-mediated transport > plastidial nitrite transporter (NITR2) (1); Solute transport > carrier-mediated transport > plastidial iron permease (PIC1) (1); Solute transport > carrier-mediated transport > choline transporter (CHER/CTL1) (2); Solute transport > carrier-mediated transport > APC superfamily (109); Solute transport > carrier-mediated transport > MOP superfamily (44); Solute transport > carrier-mediated transport > BART superfamily (20); Solute transport > carrier-mediated transport > TOC superfamily (19); Solute transport > carrier-mediated transport > IT superfamily (12); Solute transport > carrier-mediated transport > CPA superfamily (31); Solute transport > carrier-mediated transport > CDF superfamily (28)
